Selenocompound metabolism in unclassified Oscillospiraceae (metagenomic species pangenome msp_0822)
Subsystem of Gut microbiome atlas model msp_0822, a genome-scale metabolic model of unclassified Oscillospiraceae (metagenomic species pangenome msp_0822). It holds 4 reactions.
The model file names no subsystems; reactions are grouped by the subsystem or pathway that their identifiers have in BiGG, VMH, KEGG or MetaCyc, so a group may be only a fragment of its pathway.

1. ATP:selenide, water phosphotransferase (rxn02569), EC 2.7.9.3
   H2O + ATP + Selenide <=> Phosphate + AMP + 2 H+ + Selenophosphate  (cytosol)

2. Selenomethionine methanethiol-lyase (deaminating) (rxn03263), EC 4.4.1.11
   H2O + Selenomethionine <=> NH3 + 2-Oxobutyrate + Methaneselenol  (cytosol)

3. O-Succinyl-L-homoserine succinate-lyase (adding cysteine) (rxn03383), EC 2.5.1.48
   Selenocysteine + O-Succinylhomoserine <=> Succinate + H+ + Selenocystathionine  (cytosol)

4. O-Phosphorylhomoserine succinate-lyase (adding cysteine) (rxn06820), EC 2.5.1.48
   Selenocysteine + O-Phosphorylhomoserine <=> Phosphate + H+ + Selenocystathionine  (cytosol)